Predicted complex GALK2-PABPC3
Organism: Homo sapiens
Complex Portal accession: CPX-19851

Components:
GALK2 (N-acetylgalactosamine kinase, UniProt Q01415)
PABPC3 (Polyadenylate-binding protein 3, UniProt Q9H361)

hu.MAP: huMAP3_01049.1
Evidence: machine learning method evidence used in automatic assertion (ECO:0008004)